MapMan bin: Amino acid metabolism > biosynthesis > pyruvate family > pyruvate-derived amino acids > acetolactate synthase complex > regulatory subunit
Species: Salvia bowleyana
Database: MapMan bin assignment (PLAZA 5.0)
Identifier: 4.1.3.2.1.2
Parent bin: Amino acid metabolism > biosynthesis > pyruvate family > pyruvate-derived amino acids > acetolactate synthase complex

Genes assigned to this bin (1):
- SalBow3G0277
